One subsystem of Lelliottia_amnigena_S16_bc16_testmultiplegenomes (TheMEMOLab/SalmonMicrobialGenomeAtlas_SMGA), a genome-scale metabolic model of Lelliottia amnigena: 15 reactions and 16 genes.

- N6-(1,2-Dicarboxyethyl)-AMP <-> AMP + Fumarate in the cytosol. adenylsuccinate lyase (EC 4.3.2.2), encoded by Lelliottia_amnigena_S16_bc16__testmultiplegenomes.RAST.CDS.626 or Lelliottia_amnigena_S16_bc16__testmultiplegenomes.RAST.CDS.626.
- (S)-2-[5-Amino-1-(5-phospho-D-ribosyl)imidazole-4-carboxamido]succinate <-> 5-Amino-1-(5-Phospho-D-ribosyl)imidazole-4-carboxamide + Fumarate in the cytosol. adenylosuccinate lyase (EC 4.3.2.2), encoded by Lelliottia_amnigena_S16_bc16__testmultiplegenomes.RAST.CDS.626.
- 10-Formyltetrahydrofolate + 5-Amino-1-(5-Phospho-D-ribosyl)imidazole-4-carboxamide <-> 5-Formamido-1-(5-phospho-D-ribosyl)imidazole-4-carboxamide + 5,6,7,8-Tetrahydrofolate in the cytosol. Phosphoribosylaminoimidazolecarboxamide Formyltransferase (EC 2.1.2.3), encoded by Lelliottia_amnigena_S16_bc16__testmultiplegenomes.RAST.CDS.2139.
- H2O + IMP <-> 5-Formamido-1-(5-phospho-D-ribosyl)imidazole-4-carboxamide in the cytosol. IMP Cyclohydrolase (EC 2.1.2.3, 3.5.4.10), encoded by Lelliottia_amnigena_S16_bc16__testmultiplegenomes.RAST.CDS.2139.
- 5-Amino-4-imidazolecarboxyamide + 5-Phospho-alpha-D-ribose 1-diphosphate -> 5-Amino-1-(5-Phospho-D-ribosyl)imidazole-4-carboxamide + H+ + Diphosphate in the cytosol. 1-(5-Phosphoribosyl)-5-amino-4-imidazolecarboxamide:pyrophosphate phosphoribosyltransferase, encoded by Lelliottia_amnigena_S16_bc16__testmultiplegenomes.RAST.CDS.1378.
- 5-amino-1-(5-phospho-D-ribosyl)imidazole-4-carboxylate <-> 5-phosphoribosyl-5-carboxyaminoimidazole in the cytosol. phosphoribosylaminoimidazole carboxylase (mutase rxn) (EC 5.4.99.18), encoded by Lelliottia_amnigena_S16_bc16__testmultiplegenomes.RAST.CDS.1349.
- L-glutamine + H2O + 5-Phospho-alpha-D-ribose 1-diphosphate -> L-glutamate + Diphosphate + 5-Phospho-beta-D-ribosylamine in the cytosol. Glutamine Phosphoribosyldiphosphate Amidotransferase (EC 2.4.2.14), encoded by Lelliottia_amnigena_S16_bc16__testmultiplegenomes.RAST.CDS.3888 or Lelliottia_amnigena_S16_bc16__testmultiplegenomes.RAST.CDS.3887.
- ATP + Glycine + 5-Phospho-beta-D-ribosylamine -> ADP + N1-(5-Phospho-D-ribosyl)glycinamide + H+ + phosphate in the cytosol. phosphoribosylglycinamide synthetase, encoded by Lelliottia_amnigena_S16_bc16__testmultiplegenomes.RAST.CDS.2141 or Lelliottia_amnigena_S16_bc16__testmultiplegenomes.RAST.CDS.2140.
- 10-Formyltetrahydrofolate + N1-(5-Phospho-D-ribosyl)glycinamide -> N2-Formyl-N1-(5-phospho-D-ribosyl)glycinamide + H+ + 5,6,7,8-Tetrahydrofolate in the cytosol. phosphoribosylglycinamide formyltransferase, irreversible, encoded by Lelliottia_amnigena_S16_bc16__testmultiplegenomes.RAST.CDS.3760.
- ATP + N2-Formyl-N1-(5-phospho-D-ribosyl)glycinamide + L-glutamine + H2O -> ADP + 2-(Formamido)-N1-(5-phospho-D-ribosyl)acetamidine + L-glutamate + H+ + phosphate in the cytosol. Phosphoribosylformylglycinamidine Synthase (EC 6.3.5.3), encoded by Lelliottia_amnigena_S16_bc16__testmultiplegenomes.RAST.CDS.3704 and Lelliottia_amnigena_S16_bc16__testmultiplegenomes.RAST.CDS.3704.
- ATP + 2-(Formamido)-N1-(5-phospho-D-ribosyl)acetamidine -> ADP + 5-amino-1-(5-phospho-D-ribosyl)imidazole + 2 H+ + phosphate in the cytosol. phosphoribosylaminoimidazole synthase (EC 6.3.3.1), encoded by Lelliottia_amnigena_S16_bc16__testmultiplegenomes.RAST.CDS.3761.
- 5-amino-1-(5-phospho-D-ribosyl)imidazole + ATP + Bicarbonate -> 5-phosphoribosyl-5-carboxyaminoimidazole + ADP + H+ + phosphate in the cytosol. phosphoribosylaminoimidazole carboxylase (EC 6.3.4.18), encoded by Lelliottia_amnigena_S16_bc16__testmultiplegenomes.RAST.CDS.1350.
- ATP + Formate + N1-(5-Phospho-D-ribosyl)glycinamide -> ADP + N2-Formyl-N1-(5-phospho-D-ribosyl)glycinamide + H+ + phosphate in the cytosol. GAR transformylase-T (EC 2.1.2, 2.1.2.-), encoded by Lelliottia_amnigena_S16_bc16__testmultiplegenomes.RAST.CDS.4461 or Lelliottia_amnigena_S16_bc16__testmultiplegenomes.RAST.CDS.4460.
- ATP + Inosine -> ADP + H+ + IMP in the cytosol. Insosine Kinase (EC 2.7.1.73), encoded by Lelliottia_amnigena_S16_bc16__testmultiplegenomes.RAST.CDS.1371.
- 5-amino-1-(5-phospho-D-ribosyl)imidazole-4-carboxylate + L-aspartate + ATP -> (S)-2-[5-Amino-1-(5-phospho-D-ribosyl)imidazole-4-carboxamido]succinate + ADP + H+ + phosphate in the cytosol. phosphoribosylaminoimidazolesuccinocarboxamide synthase (EC 6.3.2.6), encoded by Lelliottia_amnigena_S16_bc16__testmultiplegenomes.RAST.CDS.3777.

Subsystem: Purine synthesis